Sulfate assimilation in Aspergillus minisclerotigenes

Class: Sulfur metabolism. Proteins placed by automatic annotation (unreviewed entries).

Member: adenylyl-sulfate kinase (EC 2.7.1.25); sulfate adenylyltransferase (EC 2.7.7.4). Genes: MET3 (BDV30DRAFT_168258, A0A5N6JG05)
  adenosine 5'-phosphosulfate + ATP = 3'-phosphoadenylyl sulfate + ADP + H(+) [RHEA:24152]
  sulfate + ATP + H(+) = adenosine 5'-phosphosulfate + diphosphate [RHEA:18133]
